L-homocysteine biosynthesis in Paenibacillus silvestris

Class: Amino-acid biosynthesis. Proteins placed by automatic annotation (unreviewed entries).

Sub-pathway: L-homocysteine from S-adenosyl-L-homocysteine
Step 1 of 1: adenosylhomocysteinase (EC 3.13.2.1). Genes: ahcY (GQF01_06820, A0A6L8UUP9)
  S-adenosyl-L-homocysteine + H2O = L-homocysteine + adenosine [RHEA:21708]
